Organism: Neptunomonas concharum. Proteins placed by automatic annotation (unreviewed entries).

Sub-pathway: pyridoxal 5'-phosphate from pyridoxine 5'-phosphate
Step 1 of 1: pyridoxal 5'-phosphate synthase (EC 1.4.3.5). Genes: pdxH (F0U83_13890, A0A5P1RDJ6)
  pyridoxine 5'-phosphate + O2 = pyridoxal 5'-phosphate + H2O2 [RHEA:15149]
  pyridoxamine 5'-phosphate + O2 + H2O = pyridoxal 5'-phosphate + H2O2 + NH4(+) [RHEA:15817]

Pathway: pyridoxal 5'-phosphate salvage (cofactor metabolism) in Neptunomonas concharum.
